Siroheme biosynthesis in Solilutibacter tolerans

Class: Porphyrin-containing compound metabolism. Proteins placed by automatic annotation (unreviewed entries).

Sub-pathway: sirohydrochlorin from precorrin-2
Step 1 of 1: precorrin-2 dehydrogenase (EC 1.3.1.76). Genes: SAMN05421546_1081 (A0A1N6RRX9)
  precorrin-2 + NAD(+) = sirohydrochlorin + NADH + 2 H(+) [RHEA:15613]
